Protein biosynthesis > organelle machinery > mitochondrial ribosome > large ribosomal subunit proteome > component mtRPL24
Chenopodium quinoa, MapMan bin assignment (PLAZA 5.0)

Identifier: 17.7.1.1.23
Parent bin: Protein biosynthesis > organelle machinery > mitochondrial ribosome > large ribosomal subunit proteome

Genes assigned to this bin (2):
- AUR62018176
- LOC110730664 (50S ribosomal protein L24-like)
